Vitamin digestion and absorption - Lycorma delicatula (spotted lanternfly)
KEGG pathway lda04977
Organism: Lycorma delicatula (spotted lanternfly) (Eukaryotes > Animals > Insects > other Insecta)
The steps and any description are KEGG's general ones. This genome's genes are matched to them by orthology.
Only part of this genome's gene assignments is listed here.
Class: Organismal Systems > Digestive system

## Interactions and regulation (reference wiring, genes placed by orthology)
Key: -> activation, -| inhibition, => induced expression, =| repressed expression, --- binding, -+- dissociation, ..> indirect effect, -/- lost interaction, ... state change.
Cubn/142330195 [CUBN] --- Amnionless
Cyanocobalamin/Methylcobalamin/Cobamide coenzyme --- Cubn/142330195 [CUBN]

## Genes
142317695: ATP-binding cassette, subfamily C (CFTR/MRP), member 1 [K05665; EC 7.6.2.3]
MRP (142326308): ATP-binding cassette, subfamily C (CFTR/MRP), member 1 [K05665; EC 7.6.2.3]
emp (142323475): epithelial membrane protein isoform X1 [K13885]
142323574: scavenger receptor class B member 1-like isoform X1 [K13885]
142326736: protein croquemort-like [K13885]
142318996: solute carrier family 19 (thiamine transporter), member 2/3 [K14610]
142330195: cubilin [K14616]
Cubn (142330680): cubilin [K14616]
142322388: riboflavin transporter 2 [K14620]
142321006: phospholipase B1, membrane-associated [K14621; EC 3.1.1.4, 3.1.1.5]
Amnionless (142326608): protein amnionless [K18259]
